Organism: Hordeum vulgare
Source: MapMan bin assignment (PLAZA 5.0)

Genes assigned to this bin (1):
- Horvu_MOREX_2H01G061500

MapMan bin: Protein biosynthesis > organelle machinery > mitochondrial ribosome > large ribosomal subunit proteome > component mtRPL30
Identifier: 17.7.1.1.27
Parent bin: Protein biosynthesis > organelle machinery > mitochondrial ribosome > large ribosomal subunit proteome
